IMP biosynthesis via de novo pathway in Comamonas testosteroni

Class: Purine metabolism. Proteins placed by automatic annotation (unreviewed entries).

Sub-pathway: IMP from 5-formamido-1-(5-phospho-D-ribosyl)imidazole-4-carboxamide
Step 1 of 1: IMP cyclohydrolase (EC 3.5.4.10); phosphoribosylaminoimidazolecarboxamide formyltransferase (EC 2.1.2.3). Genes: purH (DZC30_14980, A0A373FIT3), purH (NCTC10698_04468, A0A8B4S6T0)
  IMP + H2O = 5-formamido-1-(5-phospho-D-ribosyl)imidazole-4-carboxamide [RHEA:18445]
  (6R)-10-formyltetrahydrofolate + 5-amino-1-(5-phospho-beta-D-ribosyl)imidazole-4-carboxamide = 5-formamido-1-(5-phospho-D-ribosyl)imidazole-4-carboxamide + (6S)-5,6,7,8-tetrahydrofolate [RHEA:22192]

Sub-pathway: N(1)-(5-phospho-D-ribosyl)glycinamide from 5-phospho-alpha-D-ribose 1-diphosphate
Step 1 of 2: amidophosphoribosyltransferase (EC 2.4.2.14). Genes: purF (NCTC10698_01763, A0A096FVV1), purF (DZC30_08570, A0A373FN97)
  5-phospho-beta-D-ribosylamine + L-glutamate + diphosphate = 5-phospho-alpha-D-ribose 1-diphosphate + L-glutamine + H2O [RHEA:14905]
Step 2 of 2: phosphoribosylamine--glycine ligase (EC 6.3.4.13). Genes: purD (DZC30_10125, A0A373FMA8), purD (NCTC10698_03256, A0A8B4S5B4)
  5-phospho-beta-D-ribosylamine + glycine + ATP = N(1)-(5-phospho-beta-D-ribosyl)glycinamide + ADP + phosphate + H(+) [RHEA:17453]

Sub-pathway: N(2)-formyl-N(1)-(5-phospho-D-ribosyl)glycinamide from N(1)-(5-phospho-D-ribosyl)glycinamide (10-formyl THF route)
Step 1 of 1: phosphoribosylglycinamide formyltransferase 1 (EC 2.1.2.2). Genes: purN (DZC30_02810, A0A373FS64), purN (NCTC10698_01192, A0A8B4S163)
  N(1)-(5-phospho-beta-D-ribosyl)glycinamide + (6R)-10-formyltetrahydrofolate = N(2)-formyl-N(1)-(5-phospho-beta-D-ribosyl)glycinamide + (6S)-5,6,7,8-tetrahydrofolate + H(+) [RHEA:15053]

Sub-pathway: N(2)-formyl-N(1)-(5-phospho-D-ribosyl)glycinamide from N(1)-(5-phospho-D-ribosyl)glycinamide (formate route)
Step 1 of 1: phosphoribosylglycinamide formyltransferase 2 (EC 6.3.1.21). Genes: purT (DZC30_17940, A0A373FCI2), purT (NCTC10698_01317, A0A8B4S1K1)
  N(1)-(5-phospho-beta-D-ribosyl)glycinamide + formate + ATP = N(2)-formyl-N(1)-(5-phospho-beta-D-ribosyl)glycinamide + ADP + phosphate + H(+) [RHEA:24829]

Sub-pathway: 5-amino-1-(5-phospho-D-ribosyl)imidazole from N(2)-formyl-N(1)-(5-phospho-D-ribosyl)glycinamide
Step 1 of 2: phosphoribosylformylglycinamidine synthase (EC 6.3.5.3). Genes: purL (DZC30_08965, A0A373FMM5), purL (NCTC10698_02123, A0A8B4S2T7)
  N(2)-formyl-N(1)-(5-phospho-beta-D-ribosyl)glycinamide + L-glutamine + ATP + H2O = 2-formamido-N(1)-(5-O-phospho-beta-D-ribosyl)acetamidine + L-glutamate + ADP + phosphate + H(+) [RHEA:17129]
Step 2 of 2: phosphoribosylformylglycinamidine cyclo-ligase (EC 6.3.3.1). Genes: purM (DZC30_05290, A0A373FPV6), purM (NCTC10698_04067, A0A8B4S9Y1)
  2-formamido-N(1)-(5-O-phospho-beta-D-ribosyl)acetamidine + ATP = 5-amino-1-(5-phospho-beta-D-ribosyl)imidazole + ADP + phosphate + H(+) [RHEA:23032]

Sub-pathway: 5-amino-1-(5-phospho-D-ribosyl)imidazole-4-carboxylate from 5-amino-1-(5-phospho-D-ribosyl)imidazole (N5-CAIR route)
Step 1 of 2: 5-(carboxyamino)imidazole ribonucleotide synthase (EC 6.3.4.18). Genes: purK (DZC30_11835, A0A373FKW5), purK (NCTC10698_00747, A0A8B4S0S5)
  5-amino-1-(5-phospho-beta-D-ribosyl)imidazole + hydrogencarbonate + ATP = 5-carboxyamino-1-(5-phospho-D-ribosyl)imidazole + ADP + phosphate + 2 H(+) [RHEA:19317]
Step 2 of 2: 5-(carboxyamino)imidazole ribonucleotide mutase (EC 5.4.99.18). Genes: purE (DZC30_11830, A0A373FMN1), purE (NCTC10698_00748, A0A8B4RZ02)
  5-carboxyamino-1-(5-phospho-D-ribosyl)imidazole + H(+) = 5-amino-1-(5-phospho-D-ribosyl)imidazole-4-carboxylate [RHEA:13193]

Sub-pathway: 5-amino-1-(5-phospho-D-ribosyl)imidazole-4-carboxamide from 5-amino-1-(5-phospho-D-ribosyl)imidazole-4-carboxylate
Step 1 of 2: phosphoribosylaminoimidazolesuccinocarboxamide synthase (EC 6.3.2.6). Genes: purC (NCTC10698_00681, A0A096EF85), purC (DZC30_12170, A0A373FL27)
  5-amino-1-(5-phospho-D-ribosyl)imidazole-4-carboxylate + L-aspartate + ATP = (2S)-2-[5-amino-1-(5-phospho-beta-D-ribosyl)imidazole-4-carboxamido]succinate + ADP + phosphate + 2 H(+) [RHEA:22628]
Step 2 of 2: adenylosuccinate lyase (EC 4.3.2.2). Genes: purB (NCTC10698_00581, A0A8B4RX61)
  N(6)-(1,2-dicarboxyethyl)-AMP = fumarate + AMP [RHEA:16853]
  (2S)-2-[5-amino-1-(5-phospho-beta-D-ribosyl)imidazole-4-carboxamido]succinate = 5-amino-1-(5-phospho-beta-D-ribosyl)imidazole-4-carboxamide + fumarate [RHEA:23920]
Step 2 of 2: adenylosuccinate lyase (EC 4.3.2.2). Genes: DZC30_04505 (A0A373FSS1)
  (2S)-2-[5-amino-1-(5-phospho-beta-D-ribosyl)imidazole-4-carboxamido]succinate = 5-amino-1-(5-phospho-beta-D-ribosyl)imidazole-4-carboxamide + fumarate [RHEA:23920]
  N(6)-(1,2-dicarboxyethyl)-AMP = fumarate + AMP [RHEA:16853]

Sub-pathway: formate from 10-formyl-5,6,7,8-tetrahydrofolate
Step 1 of 1: formyltetrahydrofolate deformylase (EC 3.5.1.10). Genes: purU (DZC30_07320, A0A373FPA4), purU (NCTC10698_04843, A0A8B4SAL3)
  (6R)-10-formyltetrahydrofolate + H2O = (6S)-5,6,7,8-tetrahydrofolate + formate + H(+) [RHEA:19833]
